Organism: Brassica oleracea
Source: MapMan bin assignment (PLAZA 5.0)

Subgroup 1 (45):
BolC6t37420H, BolC8t51143H, BolC7t44738H, BolC8t50604H, BolC3t17416H, BolC1t02124H, BolC7t40843H, BolC1t05589H, BolC8t50226H, BolC7t46500H, BolC3t20847H, BolC1t02881H, BolC7t45289H, BolC4t28642H, BolC1t04701H, BolC7t44511H, BolC7t46601H, BolC1t00237H, BolC9t57690H, BolC7t45961H, BolC3t13976H, BolC6t37856H, BolC4t23812H, BolC8t47148H, BolC7t43058H,
BolC7t46383H, BolC7t44661H, BolC2t11911H, BolC5t29364H, BolC3t17595H, BolC8t52550H, BolC1t00260H, BolC9t54292H, BolC9t53588H, BolC5t33698H, BolC1t01990H, BolC3t20261H, BolC9t54078H, BolC1t00401H, BolC3t17127H, BolC1t00572H, BolC4t25311H, BolC1t02626H, BolC7t45118H, BolC2t07616H

Subgroup 2 (4):
BolC1t01906H, BolC1t04256H, BolC3t21342H, BolC5t32984H

Subgroup 3 (5):
BolC9t55810H, BolC1t01089H, BolC8t48503H, BolC2t10882H, BolC7t43624H

MapMan bin: RNA biosynthesis > transcriptional regulation > C2C2 transcription factor superfamily > GATA trancription factor families
Identifier: 15.5.1.3
Parent bin: RNA biosynthesis > transcriptional regulation > C2C2 transcription factor superfamily
Child terms with annotated genes: RNA biosynthesis > transcriptional regulation > C2C2 transcription factor superfamily > GATA trancription factor families > transcription factor (A/B-GATA) (45); RNA biosynthesis > transcriptional regulation > C2C2 transcription factor superfamily > GATA trancription factor families > transcription factor (C-GATA) (4); RNA biosynthesis > transcriptional regulation > C2C2 transcription factor superfamily > GATA trancription factor families > transcription factor (D-GATA) (5)
